GMP biosynthesis in Microthyrium microscopicum

Class: Purine metabolism. Proteins placed by automatic annotation (unreviewed entries).

Sub-pathway: GMP from XMP (L-Gln route)
Step 1 of 1: GMP synthase (glutamine-hydrolyzing) (EC 6.3.5.2). Genes: BT63DRAFT_177152 (A0A6A6UKT5)
  XMP + L-glutamine + ATP + H2O = GMP + L-glutamate + AMP + diphosphate + 2 H(+) [RHEA:11680]
